One subsystem of AGORA2 Bifidobacterium longum subsp infantis BT1, a genome-scale metabolic model of Bifidobacterium longum subsp infantis BT1, version 2.01: 15 reactions.

1. Cobinamide adenyltransferase, EC 2.5.1.17
   ATP + Cobinamide + H+ ⇌ Adenosyl cobinamide + triphosphate(5-)  (cytosol)

2. Adenosyl cobinamide kinase, EC 2.7.1.156
   Adenosyl cobinamide + ATP → Adenosyl cobinamide phosphate + ADP + H+  (cytosol)

3. Adenosyl cobinamide phosphate guanyltransferase, EC 2.7.1.156
   Adenosyl cobinamide phosphate + GTP + H+ → Adenosine-GDP-cobinamide + Diphosphate  (cytosol)

4. Adenosylcobalamin 5-phosphate synthase, EC 3.1.3.73
   Adenosine-GDP-cobinamide + N1-(alpha-D-ribosyl)-5,6-dimethylbenzimidazole → Adenosylcobalamin + GMP + H+  (cytosol)

5. cob(I)alamin adenosyltransferase, EC 2.5.1.17
   ATP + Cob(I)alamin + H+ ⇌ Adenosylcobalamin + triphosphate(5-)  (cytosol)

6. precorrin-4 C11-methyltransferase, EC 2.1.1.133
   S-Adenosyl-L-methionine + cobalt-precorrin 4 → S-Adenosyl-L-homocysteine + cobalt-precorrin 5 + H+  (cytosol)

7. precorrin-5 C1-methyltransferase, EC 2.1.1.-
   S-Adenosyl-L-methionine + cobalt-precorrin 5 + H2O → Acetaldehyde + S-Adenosyl-L-homocysteine + cobalt-precorrin 6 + H+  (cytosol)

8. Oxygen Independent coproporphyrinogen-III oxidase, EC 1.3.99.22
   2 S-Adenosyl-L-methionine + Coproporphyrinogen III → 2 CO2 + 2 5-Deoxyadenosine + 2 L-methionine + Protoporphyrinogen IX  (cytosol)

9. protoporphyrinogen oxidase (anaerobic), EC 1.3.3.4
   3 Fumarate + Protoporphyrinogen IX → Protoporphyrin + 3 Succinate  (cytosol)

10. cob(II)yrinic acid a,c-diamide reductase, EC 1.16.8.1
   2 Cob(II)yrinate a,c diamide + NADH → 2 Cob(I)yrinate a,c diamide + H+ + NAD+  (cytosol)

11. L threonine kinase, EC 2.7.1.177
   ATP + L-threonine → ADP + H+ + L-Threonine O-3-phosphate  (cytosol)

12. alpha-ribazole 5-phosphate phosphatase, EC 3.1.3.-
   N1-(5-Phospho-alpha-D-ribosyl)-5,6-dimethylbenzimidazole + H2O → phosphate + N1-(alpha-D-ribosyl)-5,6-dimethylbenzimidazole  (cytosol)

13. uroporphyrinogen methyltransferase, EC 2.1.1.107
   2 S-Adenosyl-L-methionine + Uroporphyrinogen III → 2 S-Adenosyl-L-homocysteine + dihydrosirohydrochlorin + H+  (cytosol)

14. sirohydrochlorin dehydrogenase (NAD), EC 1.3.1.76, 2.1.1.107
   dihydrosirohydrochlorin + NAD+ → H+ + NADH + sirohydrochlorin  (cytosol)

15. sirohydrochlorin ferrochelatase, EC 2.1.1.107, 1.3.1.76, 4.99.1.4
   Fe2+ + sirohydrochlorin → 3 H+ + Siroheme  (cytosol)

Subsystem: Vitamin B12 metabolism